Organism: Chromobacterium violaceum ATCC 12472, genome GCF_000007705.1 (Betaproteobacteria); 5 of 6 orthologous groups of one pathway present.

- GlnA, Glutamine synthetase (COG0174; EC 6.3.1.2): CV_RS07075 (WP_043595736.1, 446 aa), CV_RS09880 (WP_011135572.1, 444 aa), CV_RS17770 (WP_011137136.1, 472 aa), CV_RS21340 (WP_011137844.1, 448 aa)
- GltB1, Glutamate synthase domain 1 (COG0067; EC 1.4.1.13): CV_RS19960 (WP_011137585.1, 1482 aa)
- GltB2, Glutamate synthase domain 2 (COG0069; EC 1.4.1.13): CV_RS19960 (WP_011137585.1, 1482 aa)
- GltB3, Glutamate synthase domain 3 (COG0070; EC 1.4.1.13): CV_RS19960 (WP_011137585.1, 1482 aa)
- GltD, NADPH-dependent glutamate synthase small chain (COG0493; EC 1.4.1.13): CV_RS00770 (WP_011133724.1, 673 aa), CV_RS19550 (WP_158303333.1, 679 aa), CV_RS19955 (WP_011137584.1, 471 aa)
Not found in this genome: GdhA (COG0334)

Pathway or system: Glutamine biosynthesis.
